Organism: Myxacorys almedinensis A. Proteins placed by automatic annotation (unreviewed entries).

Member: preQ1 synthase (EC 1.7.1.13). Genes: queF (GS601_08060, A0A8J7Z342)
  7-aminomethyl-7-carbaguanine + 2 NADP(+) = 7-cyano-7-carbaguanine + 2 NADPH + 3 H(+) [RHEA:13409]
Member: tRNA-guanosine(34) preQ1 transglycosylase (EC 2.4.2.29). Genes: tgt (GS601_06970, A0A8J8CIY3)
  7-aminomethyl-7-carbaguanine + guanosine(34) in tRNA = 7-aminomethyl-7-carbaguanosine(34) in tRNA + guanine [RHEA:24104]
Member: S-adenosylmethionine:tRNA ribosyltransferase-isomerase (EC 2.4.99.17). Genes: queA (GS601_02960, A0A8J7Z4F2)
  7-aminomethyl-7-carbaguanosine(34) in tRNA + S-adenosyl-L-methionine = epoxyqueuosine(34) in tRNA + adenine + L-methionine + 2 H(+) [RHEA:32155]
Member: epoxyqueuosine reductase (EC 1.17.99.6). Genes: queG (GS601_18010, A0A8J8CN14)
  epoxyqueuosine(34) in tRNA + AH2 = queuosine(34) in tRNA + A + H2O [RHEA:32159]

Pathway: tRNA-queuosine biosynthesis (trna modification) in Myxacorys almedinensis A.
